Pathway: Pinene, camphor and geraniol degradation - Thalassospira indica
KEGG pathway tii00907
Organism: Thalassospira indica (Prokaryotes > Bacteria > Alphaproteobacteria > Thalassospira)
Projected from a reference pathway through KEGG orthologs, so not all of it need apply to this organism.
Only part of this genome's gene assignments is listed here.
Class: Metabolism > Metabolism of terpenoids and polyketides

Reactions:
  3-Hydroxy-3-(4-methylpent-3-en-1-yl)glutaryl-CoA => 7-Methyl-3-oxo-6-octenoyl-CoA. 3-Hydroxy-3-(4-methylpent-3-en-1-yl)glutaryl-CoA <=> 7-Methyl-3-oxo-6-octenoyl-CoA + Acetate (R08090, EC 4.1.3.4). Catalysed by hydroxymethylglutaryl-CoA lyase: DY252_15105.
  (2E)-5-Methylhexa-2,4-dienoyl-CoA => 3-Hydroxy-5-methylhex-4-enoyl-CoA. (2E)-5-Methylhexa-2,4-dienoyl-CoA + H2O <=> 3-Hydroxy-5-methylhex-4-enoyl-CoA (R08093, EC 4.2.1.17). Catalysed by enoyl-CoA hydratase: DY252_00605.
  cis-2-Methyl-5-isopropylhexa-2,5-dienoyl-CoA => 3-Hydroxy-2,6-dimethyl-5-methylene-heptanoyl-CoA. cis-2-Methyl-5-isopropylhexa-2,5-dienoyl-CoA + H2O <=> 3-Hydroxy-2,6-dimethyl-5-methylene-heptanoyl-CoA (R06411, EC 4.2.1.17). Catalysed by enoyl-CoA hydratase: DY252_00605.
  trans-2-Methyl-5-isopropylhexa-2,5-dienoyl-CoA => 3-Hydroxy-2,6-dimethyl-5-methylene-heptanoyl-CoA. trans-2-Methyl-5-isopropylhexa-2,5-dienoyl-CoA + H2O <=> 3-Hydroxy-2,6-dimethyl-5-methylene-heptanoyl-CoA (R06412, EC 4.2.1.17). Catalysed by enoyl-CoA hydratase: DY252_00605.
